Organism: Brevundimonas vancanneytii. Proteins placed by automatic annotation (unreviewed entries).

Sub-pathway: IMP from 5-formamido-1-(5-phospho-D-ribosyl)imidazole-4-carboxamide
Step 1 of 1: IMP cyclohydrolase (EC 3.5.4.10); phosphoribosylaminoimidazolecarboxamide formyltransferase (EC 2.1.2.3). Genes: purH (NCTC9239_03405, A0A4P1KJ29)
  IMP + H2O = 5-formamido-1-(5-phospho-D-ribosyl)imidazole-4-carboxamide [RHEA:18445]
  (6R)-10-formyltetrahydrofolate + 5-amino-1-(5-phospho-beta-D-ribosyl)imidazole-4-carboxamide = 5-formamido-1-(5-phospho-D-ribosyl)imidazole-4-carboxamide + (6S)-5,6,7,8-tetrahydrofolate [RHEA:22192]

Sub-pathway: N(1)-(5-phospho-D-ribosyl)glycinamide from 5-phospho-alpha-D-ribose 1-diphosphate
Step 1 of 2: amidophosphoribosyltransferase (EC 2.4.2.14). Genes: purF (NCTC9239_01118, A0A4P1JZ81)
  5-phospho-beta-D-ribosylamine + L-glutamate + diphosphate = 5-phospho-alpha-D-ribose 1-diphosphate + L-glutamine + H2O [RHEA:14905]
Step 2 of 2: phosphoribosylamine--glycine ligase (EC 6.3.4.13). Genes: purD (NCTC9239_00591, A0A4P1JVC3)
  5-phospho-beta-D-ribosylamine + glycine + ATP = N(1)-(5-phospho-beta-D-ribosyl)glycinamide + ADP + phosphate + H(+) [RHEA:17453]

Sub-pathway: N(2)-formyl-N(1)-(5-phospho-D-ribosyl)glycinamide from N(1)-(5-phospho-D-ribosyl)glycinamide (10-formyl THF route)
Step 1 of 1: phosphoribosylglycinamide formyltransferase 1 (EC 2.1.2.2). Genes: purN (NCTC9239_01158, A0A4P1K066)
  N(1)-(5-phospho-beta-D-ribosyl)glycinamide + (6R)-10-formyltetrahydrofolate = N(2)-formyl-N(1)-(5-phospho-beta-D-ribosyl)glycinamide + (6S)-5,6,7,8-tetrahydrofolate + H(+) [RHEA:15053]

Sub-pathway: N(2)-formyl-N(1)-(5-phospho-D-ribosyl)glycinamide from N(1)-(5-phospho-D-ribosyl)glycinamide (formate route)
Step 1 of 1: phosphoribosylglycinamide formyltransferase 2 (EC 6.3.1.21). Genes: purT (NCTC9239_00761, A0A4P1JW87)
  N(1)-(5-phospho-beta-D-ribosyl)glycinamide + formate + ATP = N(2)-formyl-N(1)-(5-phospho-beta-D-ribosyl)glycinamide + ADP + phosphate + H(+) [RHEA:24829]

Sub-pathway: 5-amino-1-(5-phospho-D-ribosyl)imidazole from N(2)-formyl-N(1)-(5-phospho-D-ribosyl)glycinamide
Step 1 of 2: phosphoribosylformylglycinamidine synthase (EC 6.3.5.3). Genes: purL_2 (NCTC9239_00773, A0A4P1JWT7), purL_1 (NCTC9239_00772, A0A4P1JWW1), yexA (NCTC9239_00783, A0A4P1JYG0)
  N(2)-formyl-N(1)-(5-phospho-beta-D-ribosyl)glycinamide + L-glutamine + ATP + H2O = 2-formamido-N(1)-(5-O-phospho-beta-D-ribosyl)acetamidine + L-glutamate + ADP + phosphate + H(+) [RHEA:17129]
Step 1 of 2: phosphoribosylformylglycinamidine synthase (EC 6.3.5.3); glutaminase (EC 3.5.1.2). Genes: purQ (NCTC9239_00777, A0A4P1JXF5)
  N(2)-formyl-N(1)-(5-phospho-beta-D-ribosyl)glycinamide + L-glutamine + ATP + H2O = 2-formamido-N(1)-(5-O-phospho-beta-D-ribosyl)acetamidine + L-glutamate + ADP + phosphate + H(+) [RHEA:17129]
  L-glutamine + H2O = L-glutamate + NH4(+) [RHEA:15889]
Step 2 of 2: phosphoribosylformylglycinamidine cyclo-ligase (EC 6.3.3.1). Genes: purM (NCTC9239_01160, A0A4P1K302)
  2-formamido-N(1)-(5-O-phospho-beta-D-ribosyl)acetamidine + ATP = 5-amino-1-(5-phospho-beta-D-ribosyl)imidazole + ADP + phosphate + H(+) [RHEA:23032]

Sub-pathway: 5-amino-1-(5-phospho-D-ribosyl)imidazole-4-carboxylate from 5-amino-1-(5-phospho-D-ribosyl)imidazole (N5-CAIR route)
Step 1 of 2: 5-(carboxyamino)imidazole ribonucleotide synthase (EC 6.3.4.18). Genes: purK (NCTC9239_00862, A0A4P1JZ61)
  5-amino-1-(5-phospho-beta-D-ribosyl)imidazole + hydrogencarbonate + ATP = 5-carboxyamino-1-(5-phospho-D-ribosyl)imidazole + ADP + phosphate + 2 H(+) [RHEA:19317]
Step 2 of 2: 5-(carboxyamino)imidazole ribonucleotide mutase (EC 5.4.99.18). Genes: purE (NCTC9239_00863, A0A4P1JYP8)
  5-carboxyamino-1-(5-phospho-D-ribosyl)imidazole + H(+) = 5-amino-1-(5-phospho-D-ribosyl)imidazole-4-carboxylate [RHEA:13193]

Sub-pathway: 5-amino-1-(5-phospho-D-ribosyl)imidazole-4-carboxamide from 5-amino-1-(5-phospho-D-ribosyl)imidazole-4-carboxylate
Step 1 of 2: phosphoribosylaminoimidazolesuccinocarboxamide synthase (EC 6.3.2.6). Genes: purC (NCTC9239_00784, A0A4P1JY30)
  5-amino-1-(5-phospho-D-ribosyl)imidazole-4-carboxylate + L-aspartate + ATP = (2S)-2-[5-amino-1-(5-phospho-beta-D-ribosyl)imidazole-4-carboxamido]succinate + ADP + phosphate + 2 H(+) [RHEA:22628]
Step 2 of 2: adenylosuccinate lyase (EC 4.3.2.2). Genes: purB (NCTC9239_00789, A0A4P1JZS7)
  N(6)-(1,2-dicarboxyethyl)-AMP = fumarate + AMP [RHEA:16853]
  (2S)-2-[5-amino-1-(5-phospho-beta-D-ribosyl)imidazole-4-carboxamido]succinate = 5-amino-1-(5-phospho-beta-D-ribosyl)imidazole-4-carboxamide + fumarate [RHEA:23920]

Pathway: IMP biosynthesis via de novo pathway (purine metabolism) in Brevundimonas vancanneytii.
